Polypeptide chain elongation in Paraburkholderia pallida

Class: Protein biosynthesis. Proteins placed by automatic annotation (unreviewed entries).

Other members. Genes: efp (E1956_07975, A0A4P7CMU5)
